Organism: Halothermothrix orenii H 168. Proteins placed by automatic annotation (unreviewed entries).

Sub-pathway: D-glyceraldehyde 3-phosphate and glycerone phosphate from D-tagatose 6-phosphate
Step 1 of 2: tagatose-6-phosphate kinase (EC 2.7.1.144). Genes: Hore_22720 (B8D165)
  D-tagatofuranose 6-phosphate + ATP = D-tagatofuranose 1,6-bisphosphate + ADP + H(+) [RHEA:12420]

Pathway: D-tagatose 6-phosphate degradation (carbohydrate metabolism) in Halothermothrix orenii H 168.
